Organism: Candidatus Methanomassiliicoccus intestinalis Issoire-Mx1. Proteins placed by automatic annotation (unreviewed entries).

Sub-pathway: (R)-mevalonate from acetyl-CoA
Step 3 of 3: hydroxymethylglutaryl-CoA reductase (NADPH) (EC 1.1.1.34). Genes: MMINT_08450 (R9T5J0)
  (R)-mevalonate + 2 NADP(+) + CoA = (3S)-3-hydroxy-3-methylglutaryl-CoA + 2 NADPH + 2 H(+) [RHEA:15989]

Pathway: (R)-mevalonate biosynthesis (metabolic intermediate biosynthesis) in Candidatus Methanomassiliicoccus intestinalis Issoire-Mx1.
